# Cell cycle organisation > mitosis and meiosis > metaphase to anaphase transition > Anaphase-Promoting Complex/Cyclosome (APC/C)-dependent ubiquitination > activator protein (FZR)

Organism: Phyllostachys edulis
Source: MapMan bin assignment (PLAZA 5.0)

Genes assigned to this bin (4):
- PH02Gene10065
- PH02Gene20428
- PH02Gene23949
- PH02Gene00892

Identifier: 13.3.3.1.3
Parent bin: Cell cycle organisation > mitosis and meiosis > metaphase to anaphase transition > Anaphase-Promoting Complex/Cyclosome (APC/C)-dependent ubiquitination
